Organism: Trachymyrmex septentrionalis. Proteins placed by automatic annotation (unreviewed entries).

Other members. Genes: ALC56_14898 (A0A195ESD8)

Pathway: tetrahydrobiopterin biosynthesis (cofactor biosynthesis) in Trachymyrmex septentrionalis.
